Organism: Photobacterium indicum. Proteins placed by automatic annotation (unreviewed entries).

Member. Genes: hypF (C9J47_01390, A0A2T3LCZ0)
  C-terminal L-cysteinyl-[HypE protein] + carbamoyl phosphate + ATP + H2O = C-terminal S-carboxamide-L-cysteinyl-[HypE protein] + AMP + phosphate + diphosphate + H(+) [RHEA:55636]

Pathway: [NiFe] hydrogenase maturation (protein modification) in Photobacterium indicum.
